One subsystem of EMBL GEMs Fictibacillus phosphorivorans G25 29, a genome-scale metabolic model of Fictibacillus phosphorivorans G25 29: 3 reactions.
The model file names no subsystems; reactions are grouped by the subsystem or pathway that their identifiers have in BiGG, VMH, KEGG or MetaCyc, so a group may be only a fragment of its pathway.

reaction | equation | compartment | EC | gene rule | PMID
Fatty acid synthase  n C181 | 4 H+ + Hexadecanoate (n-C16:0) + Malonyl-CoA + 3 Nicotinamide adenine dinucleotide phosphate - reduced + O2 => CO2 + Coenzyme A + 3 H2O + 3 Nicotinamide adenine dinucleotide phosphate + Octadecenoate (n-C18:1) | cytosol | - | - | -
FAO10 | ATP + 9 Coenzyme A + 7 Flavin adenine dinucleotide oxidized + 8 H2O + 8 Nicotinamide adenine dinucleotide + Octadecenoate (n-C18:1) => 9 Acetyl-CoA + AMP + 7 Flavin adenine dinucleotide reduced + 8 H+ + 8 Nicotinamide adenine dinucleotide - reduced + Diphosphate | cytosol | - | - | -
FAS200 | 3 H+ + Malonyl-CoA + 2 Nicotinamide adenine dinucleotide phosphate - reduced + Octadecanoate (n-C18:0) => CO2 + Coenzyme A + H2O + 2 Nicotinamide adenine dinucleotide phosphate + Arachidic acid | cytosol | - | - | -

Subsystem: Fatty Acid Metabolism